FMN biosynthesis in Chitinophaga agrisoli

Class: Cofactor biosynthesis. Proteins placed by automatic annotation (unreviewed entries).

Sub-pathway: FMN from riboflavin (ATP route)
Step 1 of 1: riboflavin kinase (EC 2.7.1.26); FAD synthase (EC 2.7.7.2). Genes: F0L74_28515 (A0A5B2VMB7)
  riboflavin + ATP = FMN + ADP + H(+) [RHEA:14357]
  FMN + ATP + H(+) = FAD + diphosphate [RHEA:17237]
